beta-Alanine metabolism - Prosthecochloris aestuarii
KEGG pathway paa00410
Organism: Prosthecochloris aestuarii (Prokaryotes > Bacteria > Chlorobiota > Prosthecochloris)
Genes are placed on KEGG's reference pathway by orthology. The organism may not use every step.
Class: Metabolism > Metabolism of other amino acids

## Reactions
beta-Alanine => Pantothenate. ATP + (R)-Pantoate + beta-Alanine <=> AMP + Diphosphate + Pantothenate (R02473, EC 6.3.2.1). Catalysed by pantoate--beta-alanine ligase: Paes_0507.
L-Aspartate => beta-Alanine. L-Aspartate <=> beta-Alanine + CO2 (R00489, EC 4.1.1.11). Catalysed by aspartate 1-decarboxylase: Paes_0379.
3-Aminopropanal => beta-Alanine. 3-Aminopropanal + NAD+ + H2O <=> beta-Alanine + NADH + H+ (R00904, EC 1.2.1.3). Catalysed by aldehyde dehydrogenase (NAD+): Paes_1918.
4-Aminobutyraldehyde => 4-Aminobutanoate. 4-Aminobutyraldehyde + NAD+ + H2O <=> 4-Aminobutanoate + NADH + H+ (R02549, EC 1.2.1.3). Catalysed by aldehyde dehydrogenase (NAD+): Paes_1918.
